Carbapenem biosynthesis - Paenarthrobacter aurescens
KEGG pathway aau00332
Organism: Paenarthrobacter aurescens (Prokaryotes > Bacteria > Actinomycetota > Paenarthrobacter)
Derived from the reference map by orthology, which does not show that the pathway is active here.
Class: Metabolism > Biosynthesis of other secondary metabolites

Carbapenems are broad-spectrum beta-lactam antibiotics, which are often considered as the antibiotics of last resort. A naturally occurring carbapenem, thienamycin, was first discovered in Streptomyces cattleya. This diagram shows how a simple carbapenem, carbapenem-3-carboxylate, is synthesized from malonyl-CoA and pyrroline-5-carboxylate. For structurally complex carbapenems, such as thienamycin, olivanic acid, epi-thienamycin and carbapenems of the OA-6129 group, uncertainty remains about the mechanism and timing for the inversion of the C-5 carbapenam bridgehead, the desaturation of the C-2/C-3 bond and the attachment of the C-2 and C-6 side chains.

Reactions:
  L-Glutamate => L-Glutamyl 5-phosphate. ATP + L-Glutamate <=> ADP + L-Glutamyl 5-phosphate (R00239, EC 2.7.2.11). Catalysed by glutamate 5-kinase: proB (AAur_2364).
  L-Glutamyl 5-phosphate => L-Glutamate 5-semialdehyde. L-Glutamate 5-semialdehyde + Orthophosphate + NADP+ <=> L-Glutamyl 5-phosphate + NADPH + H+ (R03313, EC 1.2.1.41). Catalysed by glutamate-5-semialdehyde dehydrogenase: proA (AAur_2363).
